Protein translocation > mitochondrion > outer mitochondrion membrane TOM translocation system > regulatory component Tom7
Solanum lycopersicum, MapMan bin assignment (MapMan store resource 539)

Identifier: 23.2.1.7
Parent bin: Protein translocation > mitochondrion > outer mitochondrion membrane TOM translocation system

Genes assigned to this bin (2):
- Solyc05g047390
- Solyc07g015970
